Organism: Spizaetus tyrannus. Proteins placed by automatic annotation (unreviewed entries).

Sub-pathway: acetoacetyl-CoA from succinyl-CoA
Step 1 of 1: 3-oxoacid CoA-transferase (EC 2.8.3.5). Genes: Oxct1 (SPITYR_R07248, A0A7L0C920)
  a 3-oxo acid + succinyl-CoA = a 3-oxoacyl-CoA + succinate [RHEA:24564]
  acetoacetate + succinyl-CoA = acetoacetyl-CoA + succinate [RHEA:25480]

Pathway: succinyl-CoA degradation (ketone metabolism) in Spizaetus tyrannus.
